Acetyl-CoA biosynthesis in Diplodia corticola

Class: Metabolic intermediate biosynthesis. Proteins placed by automatic annotation (unreviewed entries).

Sub-pathway: acetyl-CoA from acetate
Step 1 of 2: acetate kinase (EC 2.7.2.1). Genes: BKCO1_2000054 (A0A1J9RQK1)
  acetate + ATP = acetyl phosphate + ADP [RHEA:11352]
